Clusters of the STRING functional association network
Organism: Auxenochlorella protothecoides
Each line gives the genes, then the name.

F751_2973, F751_1703, F751_2492, F751_6281, F751_4693, F751_4874, F751_0775, F751_5695, F751_6603, F751_2735 -> Mixed, incl. Deadenylation-independent decapping of nuclear-transcribed mRNA, and Xrn1, N-terminal
F751_2973, F751_1703, F751_4874, F751_5695, F751_6603 -> Deadenylation-independent decapping of nuclear-transcribed mRNA, and Pyridoxine biosynthetic process
F751_5540, F751_5960, F751_0530, F751_1269, F751_6315 -> Translation release factor complex, and AAA domain
F751_5040, F751_2053, F751_6051, F751_6595, F751_6498, F751_6575, F751_1612 -> Mixed, incl. FKBP-type peptidyl-prolyl cis-trans isomerase, and Myosin filament
F751_0067, F751_6420, F751_0840, F751_5823, F751_5093, F751_5980, F751_0550, F751_2453, F751_3649, F751_2212, F751_2047, F751_4626, F751_5274, F751_5277, F751_6688, F751_5198, F751_3485, F751_6538 -> CCR4-NOT complex, and poly(A)-specific ribonuclease activity
F751_6420, F751_0840, F751_5093, F751_5980, F751_2453, F751_2047, F751_4626, F751_5274, F751_6688, F751_5198, F751_6538 -> CCR4-NOT complex, and poly(A)-specific ribonuclease activity
F751_6420, F751_0840, F751_5980, F751_2047, F751_5198, F751_6538 -> TP53 regulates transcription of additional cell cycle genes whose exact role in the p53 pathway remain uncertain
F751_0067, F751_5823, F751_0550, F751_3649, F751_2212 -> PAN complex, and RNA exonuclease REXO1/REXO3/REXO4-like
F751_5138, F751_2297, F751_2600, F751_1425, F751_2043, F751_4565 -> Mixed, incl. Post-transcriptional gene silencing by RNA, and Tudor domain
F751_0107, F751_6759, F751_5519, F751_5541, F751_5543, F751_5556, F751_5569, F751_0442, F751_0443, LSM5, F751_2909, F751_6875, F751_0211, F751_5020, F751_5099, LSM4, LSM3, F751_2284, F751_3759, F751_0881, F751_0893, F751_6043, F751_0569, F751_2438, F751_2484, F751_1481, F751_3647, F751_3674, F751_6204, F751_4833, F751_4861, F751_4894, F751_4895, F751_2090, F751_2094, F751_2141, F751_2231, F751_2232, F751_6623, F751_6625, F751_6659, F751_0718, F751_4960, F751_4961, F751_2023, F751_4533, F751_4607, F751_5375, F751_5649, F751_3816, F751_5335, F751_0279, LSM1, F751_6497, F751_3688, F751_1586, LSM8 -> Spliceosomal snRNP complex, and Spliceosome
F751_0107, F751_6759, F751_5519, F751_5541, F751_5543, F751_5556, F751_5569, F751_0442, F751_0443, LSM5, F751_2909, F751_0211, F751_5020, F751_5099, LSM4, LSM3, F751_3759, F751_0881, F751_0893, F751_6043, F751_0569, F751_2438, F751_2484, F751_1481, F751_3647, F751_3674, F751_4833, F751_4861, F751_4894, F751_4895, F751_2090, F751_2094, F751_2141, F751_2231, F751_2232, F751_6623, F751_6659, F751_0718, F751_4960, F751_4961, F751_2023, F751_4533, F751_4607, F751_5375, F751_3816, F751_5335, F751_0279, LSM1, F751_3688, F751_1586, LSM8 -> Spliceosomal snRNP complex, and Spliceosome
F751_6759, F751_5519, F751_5541, F751_5543, F751_5556, F751_5569, F751_0443, F751_2909, F751_0211, F751_5020, F751_5099, F751_3759, F751_0893, F751_6043, F751_0569, F751_2484, F751_1481, F751_4833, F751_4861, F751_4894, F751_4895, F751_2094, F751_2141, F751_2231, F751_2232, F751_6623, F751_0718, F751_4960, F751_4961, F751_2023, F751_4533, F751_4607, F751_5375, F751_3816, F751_5335, F751_0279, F751_3688, F751_1586 -> Spliceosomal snRNP complex, and RNA helicase, DEAD-box type, Q motif
F751_6759, F751_5519, F751_5541, F751_5543, F751_5569, F751_0211, F751_5020, F751_3759, F751_0893, F751_0569, F751_2484, F751_1481, F751_4833, F751_4861, F751_2094, F751_2141, F751_2232, F751_6623, F751_0718, F751_4960, F751_4961, F751_2023, F751_4533, F751_4607, F751_5375, F751_5335, F751_0279, F751_3688, F751_1586 -> Spliceosomal snRNP complex, and Viral nucleoprotein
F751_5519, F751_5541, F751_5569, F751_5020, F751_3759, F751_0569, F751_2484, F751_1481, F751_4861, F751_2094, F751_2232, F751_6623, F751_0718, F751_4960, F751_2023, F751_4533, F751_4607, F751_5375, F751_5335 -> Viral nucleoprotein, and Spliceosomal tri-snRNP complex assembly
F751_5020, F751_2484, F751_1481, F751_4861, F751_0718, F751_4533, F751_4607 -> U4 snRNP, and Sm-like protein Lsm6/SmF
F751_5541, F751_5569, F751_6623, F751_4960, F751_2023, F751_5375, F751_5335 -> Mixed, incl. U5 snRNA binding, and Maturation of 5S rRNA
F751_5543, F751_0211, F751_0893, F751_4961, F751_0279, F751_1586 -> U12-type spliceosomal complex, and U2 snRNA binding
F751_2909, F751_5099, F751_6043, F751_4894, F751_4895, F751_3816 -> Mixed, incl. SWAP/Surp, and Diacylglycerol kinase catalytic domain
F751_0436, F751_3209, F751_2526, F751_5894, F751_4147 -> Myosin complex, and Chaperone-mediated protein folding
F751_0107, F751_0442, LSM5, LSM4, LSM3, F751_0881, F751_2438, F751_3647, F751_3674, F751_2090, F751_6659, LSM1, LSM8 -> U6 snRNP, and U6 snRNA binding
F751_0442, LSM5, LSM4, LSM3, F751_0881, F751_6659, LSM8 -> U6 snRNP
F751_5523, F751_0323, F751_2103, F751_3849, F751_6549 -> Mixed, incl. FF domain, and PRP38 family
F751_0326, F751_3323, F751_3367, F751_3404, F751_3452, F751_0999, F751_6001, F751_4399, F751_5830, F751_6782, F751_6793, F751_1375, F751_5084, F751_5091, F751_1871, F751_1968, F751_1973, F751_0593, F751_2507, F751_2598, F751_2609, F751_1420, F751_3671, F751_6257, F751_2215, F751_0728, F751_4921, F751_5697, F751_4144, F751_4150, F751_6594, F751_5690, F751_2727, F751_5317, F751_5336, F751_6306 -> mRNA Splicing - Major Pathway
F751_0326, F751_3323, F751_3367, F751_3404, F751_3452, F751_6001, F751_4399, F751_5830, F751_6782, F751_6793, F751_1375, F751_5084, F751_5091, F751_1871, F751_1968, F751_1973, F751_0593, F751_2598, F751_1420, F751_3671, F751_6257, F751_2215, F751_0728, F751_4921, F751_5697, F751_4144, F751_4150, F751_6594, F751_2727, F751_5336, F751_6306 -> Prp19 complex, and mRNA Splicing - Major Pathway
F751_0326, F751_3367, F751_3404, F751_6001, F751_4399, F751_5830, F751_6782, F751_6793, F751_5084, F751_5091, F751_1973, F751_0593, F751_2598, F751_1420, F751_3671, F751_6257, F751_2215, F751_0728, F751_4144, F751_4150, F751_6594, F751_5336, F751_6306 -> Mixed, incl. Prp19 complex, and Spliceosomal conformational changes to generate catalytic conformation
F751_0326, F751_3367, F751_6001, F751_4399, F751_5830, F751_6782, F751_1973, F751_6257, F751_2215, F751_0728, F751_6594, F751_5336, F751_6306 -> Prp19 complex, and AAA domain
F751_6001, F751_1973, F751_6257, F751_2215, F751_5336 -> U2-type catalytic step 2 spliceosome, and Post-spliceosomal complex
F751_3367, F751_4399, F751_6782, F751_0728, F751_6594 -> Prp19 complex
F751_3404, F751_5084, F751_0593, F751_3671, F751_4144, F751_4150 -> Mixed, incl. Saf4/Yju2 protein, and CBF1-interacting co-repressor CIR, N-terminal domain
F751_3323, F751_1375, F751_1871, F751_5697, F751_2727 -> Cyclophilin-type peptidyl-prolyl cis-trans isomerase, cyclophilin A-like, and sno(s)RNA processing
F751_1037, F751_4036, F751_5137, F751_3001, F751_1509, F751_6237, F751_2059, F751_4636 -> Mixed, incl. Helicase-associated domain, and TLC ATP/ADP transporter
F751_0033, F751_5571, F751_5588, F751_6458, F751_0348, F751_1092, F751_2825, F751_2920, F751_6811, F751_5045, F751_3091, F751_2322, F751_2391, F751_1979, F751_1980, F751_3991, F751_0874, F751_2592, F751_1476, F751_6194, F751_6640, F751_6649, F751_4937, F751_4944, F751_4977, F751_6053, F751_2794, F751_5222, F751_6965, F751_6986, F751_1544, F751_3824, F751_5308, F751_6394, F751_6500, F751_1635 -> RNA Polymerase II Transcription Termination, and Regulation of mRNA processing
F751_0033, F751_5571, F751_5588, F751_0348, F751_2920, F751_5045, F751_3091, F751_2322, F751_2391, F751_3991, F751_1476, F751_6194, F751_4937, F751_4944, F751_4977, F751_6053, F751_6986, F751_5308, F751_6394, F751_6500, F751_1635 -> Mixed, incl. Transcription export complex, and Nuclear-transcribed mRNA catabolic process, nonsense-mediated decay
F751_5571, F751_5588, F751_0348, F751_2920, F751_3091, F751_2322, F751_4944, F751_4977, F751_6986, F751_5308 -> Nuclear-transcribed mRNA catabolic process, nonsense-mediated decay, and PWI domain
F751_0174, F751_1059, F751_6825, F751_1329, F751_3057, F751_3188, F751_2337, F751_2401, F751_1808, F751_1900, F751_1907, F751_1994, F751_5182, F751_0793, F751_6376, F751_3550, F751_3713 -> Mixed, incl. Acetate transporter GPR1/FUN34/SatP family, and Expansin, cellulose-binding-like domain superfamily
F751_5571, F751_5588, F751_0348, F751_2920, F751_4977 -> Exon-exon junction complex, and PWI domain
F751_6825, F751_1329, F751_3057, F751_3188, F751_2401, F751_1900, F751_1907, F751_1994, F751_5182, F751_0793, F751_3713 -> Mixed, incl. Acetate transporter GPR1/FUN34/SatP family, and Expansin, cellulose-binding-like domain superfamily
F751_5045, F751_3991, F751_6053, F751_6394, F751_6500 -> THO complex part of transcription export complex
F751_1329, F751_3188, F751_1994, F751_5182, F751_0793, F751_3713 -> Acetate transporter GPR1/FUN34/SatP family, and Expansin, cellulose-binding-like domain superfamily
F751_1092, F751_6811, F751_1979, F751_1980, F751_0874, F751_6640, F751_6649, F751_2794, F751_5222, F751_1544, F751_3824 -> U2AF complex, and RNA cap binding complex
